Spermidine biosynthesis in Agathobacter ruminis

Class: Amine and polyamine biosynthesis. Proteins placed by automatic annotation (unreviewed entries).

Sub-pathway: spermidine from putrescine
Step 1 of 1: spermidine synthase (EC 2.5.1.16). Genes: speE (CSX02_04985, A0A2G3E4N6)
  S-adenosyl 3-(methylsulfanyl)propylamine + putrescine = S-methyl-5'-thioadenosine + spermidine + H(+) [RHEA:12721]
